Organism: Mycobacterium dioxanotrophicus. Proteins placed by automatic annotation (unreviewed entries).

Sub-pathway: GMP from XMP (L-Gln route)
Step 1 of 1: GMP synthase (glutamine-hydrolyzing) (EC 6.3.5.2). Genes: guaA (BTO20_27315, A0A1Y0C9M3)
  XMP + L-glutamine + ATP + H2O = GMP + L-glutamate + AMP + diphosphate + 2 H(+) [RHEA:11680]

Pathway: GMP biosynthesis (purine metabolism) in Mycobacterium dioxanotrophicus.
